L-leucine degradation in Dendrobium catenatum

Class: Amino-acid degradation. Proteins placed by automatic annotation (unreviewed entries).

Sub-pathway: (S)-3-hydroxy-3-methylglutaryl-CoA from 3-isovaleryl-CoA
Step 2 of 3: methylcrotonoyl-CoA carboxylase (EC 6.4.1.4). Genes: MCCB (MA16_Dca015355, A0A2I0W1D5)
  3-methylbut-2-enoyl-CoA + hydrogencarbonate + ATP = 3-methyl-(2E)-glutaconyl-CoA + ADP + phosphate + H(+) [RHEA:13589]
